Calcium signaling pathway - Tupaia chinensis (Chinese tree shrew)
KEGG pathway tup04020
Organism: Tupaia chinensis (Chinese tree shrew) (Eukaryotes > Animals > Mammals > Scandentia)
Projected from a reference pathway through KEGG orthologs, so not all of it need apply to this organism.
Class: Environmental Information Processing > Signal transduction

Ca2+ that enters the cell from the outside is a principal source of signal Ca2+. Entry of Ca2+ is driven by the presence of a large electrochemical gradient across the plasma membrane. Cells use this external source of signal Ca2+ by activating various entry channels with widely different properties. The voltage-operated channels (VOCs) are found in excitable cells and generate the rapid Ca2+ fluxes that control fast cellular processes. There are many other Ca2+-entry channels, such as the receptor-operated channels (ROCs), for example the NMDA (N-methyl-D-aspartate) receptors (NMDARs) that respond to glutamate. There also are second-messenger-operated channels (SMOCs) and store-operated channels (SOCs). The other principal source of Ca2+ for signalling is the internal stores that are located primarily in the endoplasmic/sarcoplasmic reticulum (ER/SR), in which inositol-1,4,5-trisphosphate receptors (IP3Rs) or ryanodine receptors (RYRs) regulate the release of Ca2+. The principal activator of these channels is Ca2+ itself and this process of Ca2+-induced Ca2+ release is central to the mechanism of Ca2+ signalling. Various second messengers or modulators also control the release of Ca2+. IP3, which is generated by pathways using different isoforms of phospholipase C (PLCbeta, delta, epsilon, gamma and zeta), regulates the IP3Rs. Cyclic ADP-ribose (cADPR) releases Ca2+ via RYRs. Nicotinic acid adenine dinucleotide phosphate (NAADP) may activate a distinct Ca2+ release mechanism on separate acidic Ca2+ stores. Ca2+ release via the NAADP-sensitive mechanism may also feedback onto either RYRs or IP3Rs. cADPR and NAADP are generated by CD38. This enzyme might be sensitive to the cellular metabolism, as ATP and NADH inhibit it. The influx of Ca2+ from the environment or release from internal stores causes a very rapid and dramatic increase in cytoplasmic calcium concentration, which has been widely exploited for signal transduction. Some proteins, such as troponin C (TnC) involved in muscle contraction, directly bind to and sense Ca2+. However, in other cases Ca2+ is sensed through intermediate calcium sensors such as calmodulin (CALM).

## Interactions and regulation (reference wiring, genes placed by orthology)
* SLC8A1/SLC8A3/SLC8A2 is linked to Sodium cation and Calcium cation (relation type not given).
* Calcium cation is linked to PLCD3/PLCD4/PLCD1 and MCU (relation type not given).
* PLCD3/PLCD4/PLCD1 is linked to ITPR1/ITPR2/ITPR3 via D-myo-Inositol 1,4,5-trisphosphate.
* PLCD3/PLCD4/PLCD1 is linked to PRKCA/PRKCB/PRKCG via Diacylglycerol.
* ITPR1/ITPR2/ITPR3 is linked to Calcium cation (relation type not given).
* PRKCA/PRKCB/PRKCG is linked to Calcium cation (relation type not given).
* CHRM1 group (CHRM1, CHRM3, CHRM5, ADRB1, ADRB2, DRD1, HRH2, HTR4, HTR5A, HTR6, HTR7, ADORA2A, ADORA2B, DRD5, 102495197 [HTR5]) activates GNAS/GNAL/102501321 [GNAS].
* GNAS/GNAL/102501321 [GNAS] activates ADCY1 group (ADCY1, ADCY2, ADCY3, ADCY4, ADCY7, ADCY8, ADCY9).
* ADCY1 group is linked to PRKACA/PRKACB via 3',5'-Cyclic AMP.
* PRKACA/PRKACB inhibits PLN by phosphorylation.
* PLN inhibits ATP2A3 group (ATP2A3, ATP2A2, ATP2A1, 106734944 [ATP2A]).
* ATP2A3 group is linked to Calcium cation (relation type not given).
* ATP2B1 group (ATP2B1, ATP2B3, ATP2B4, ATP2B2) is linked to Calcium cation (relation type not given).
* STIM1/STIM2 activates ORAI1/ORAI2/ORAI3.
* ORAI1/ORAI2/ORAI3 is linked to Calcium cation (relation type not given).
* SLN group (SLN, MRLN, ARLN, ERLN, 106736243 [MRLN]) inhibits ATP2A3 group.
* The complex of VDAC1/VDAC2/VDAC3 + PPIF/102490036 [PPIF] + SLC25A5 group (SLC25A5, SLC25A6, SLC25A31, SLC25A4, 102469729 [SLC25A4S], 102480098 [SLC25A4S]) is linked to Calcium cation (relation type not given).
* TNNC1/TNNC2 is linked to Calcium cation (relation type not given).
* CACNA1D/CACNA1F/CACNA1S is linked to Calcium cation (relation type not given).
* CACNA1D/CACNA1F/CACNA1S activates RYR1/RYR2/102495495 [RYR3].
* RYR1/RYR2/102495495 [RYR3] is linked to Calcium cation (relation type not given).
* CACNA1A/CACNA1B/CACNA1E is linked to Calcium cation (relation type not given).
* CACNA1G/CACNA1I is linked to Calcium cation (relation type not given).
* CHRNA7 group (CHRNA7, GRIN1, GRIN2A, GRIN2B, GRIN2C, GRIN2D, GRIN3A, GRIN3B, P2RX1, P2RX2, P2RX3, P2RX4, P2RX5, P2RX6, P2RX7) is linked to Calcium cation (relation type not given).
* HRC binds 102494318 [TRDN]/106736346 [TRDN].
* HRC binds ATP2A3 group.
* PHKG1 group (PHKG1, PHKG2, PHKA1, PHKB, PHKA2, 102498323 [PHKG]) binds CALML6 group (CALML6, CALM1, CALML3, CALML5, CALML4, CALM3, CALM2, CALMODULIN, 102484707 [CALM], 102485493 [CALM]).
* CALML6 group activates MYLK3 group (MYLK3, MYLK, MYLK2, MYLK4), PDE1C/PDE1A/PDE1B and ADCY1/ADCY3/ADCY8.
* CALML6 group is linked to Calcium cation (relation type not given).
* CALML6 group binds NOS1/NOS2/NOS3.
* PPP3CB group (PPP3CB, PPP3CA, PPP3CC, PPP3R1, PPP3R2) binds CALML6 group.
* PPP3CB group activates NFATC1 group (NFATC1, NFATC2, NFATC3, NFATC4) and TFEB by dephosphorylation.
* CAMK1 group (CAMK1, CAMK1D, CAMK1G, CAMK2B, CAMK2D, CAMK2A, CAMK2G, CAMK4) binds CALML6 group.
* EGF group (EGF, TGFA, PDGFA, PDGFB, PDGFD, PDGFC, FGF1, FGF2, FGF3, FGF4, FGF20, FGF7, FGF17, FGF6, FGF9, FGF5, FGF22, FGF8, FGF18, FGF10, FGF16, FGF19, FGF21, FGF23, VEGFA, VEGFB, VEGFD, VEGFC, NGF, HGF, MST1, GDNF, 102480823 [FGF19]) activates EGFR group (EGFR, ERBB2, ERBB3, ERBB4, PDGFRA, PDGFRB, FGFR1, FGFR2, FGFR3, FGFR4, FLT1, FLT4, KDR, NTRK1, NTRK2, NTRK3, MET, MST1R, RET).
* EGFR group activates PLCG1/PLCG2.
* PLCG1/PLCG2 is linked to ITPR1/ITPR2/ITPR3 via D-myo-Inositol 1,4,5-trisphosphate.
* PLCG1/PLCG2 is linked to PRKCA/PRKCB/PRKCG via Diacylglycerol.
* F2R group (F2R, BDKRB1, BDKRB2, CHRM1, CHRM2, CHRM3, ADRA1A, ADRA1B, ADRA1D, HRH1, HTR2C, HTR2A, HTR2B, AGTR1, GRPR, CCKAR, CCKBR, CXCR4, EDNRA, EDNRB, NTSR1, TACR1, TACR2, TACR3, AVPR1A, AVPR1B, OXTR, LHCGR, PTGER1, PTGER3, PTGFR, TBXA2R, PTAFR, TRHR, LTB4R2, CYSLTR1, CYSLTR2, GRM1, GRM5, 102501325 [TRHR]) activates GNAQ group (GNAQ, GNA11, GNA14, GNA15).
* GNAQ group activates PLCB3 group (PLCB3, PLCB4, PLCB1, PLCB2).
* PLCB3 group is linked to ITPR1/ITPR2/ITPR3 via D-myo-Inositol 1,4,5-trisphosphate.
* PLCB3 group is linked to PRKCA/PRKCB/PRKCG via Diacylglycerol.
* 102468690 [TRAV] group (102468690 [TRAV], 102478258 [TRAV], 102498024 [TRAV], 102481630 [TRBV], 102483735 [TRBV], 102485402 [TRBV], 102486266 [TRBV]) activates PLCG1/PLCG2.
* 102473679 [IGH]/102498935 [IGH]/106733485 [IGH] activates PLCG1/PLCG2.
* PLCE1 is linked to ITPR1/ITPR2/ITPR3 via D-myo-Inositol 1,4,5-trisphosphate.
* PLCE1 is linked to PRKCA/PRKCB/PRKCG via Diacylglycerol.
* PLCE1 is linked to 3',5'-Cyclic AMP (relation type not given).
* PLCZ1 is linked to ITPR1/ITPR2/ITPR3 via D-myo-Inositol 1,4,5-trisphosphate.
* PLCZ1 is linked to PRKCA/PRKCB/PRKCG via Diacylglycerol.
* CASQ1/CASQ2 binds the complex of 102494318 [TRDN]/106736346 [TRDN] + ASPH + RYR1/RYR2/102495495 [RYR3].
* PTK2B is linked to Calcium cation (relation type not given).
* CD38 is linked to RYR1/RYR2/102495495 [RYR3] via Cyclic ADP-ribose.
* CD38 is linked to ATP and NADH (relation type not given).
* CD38 is linked to TPCN1/TPCN2 via Nicotinic acid adenine dinucleotide phosphate.
* TPCN1/TPCN2 is linked to Calcium cation (relation type not given).
* SPHK1/SPHK2 is linked to Sphingosine 1-phosphate (relation type not given).
* 1-Phosphatidyl-1D-myo-inositol 3,5-bisphosphate is linked to TPCN1/TPCN2 and MCOLN1/MCOLN2/MCOLN3 (relation type not given).
* MCOLN1/MCOLN2/MCOLN3 is linked to Calcium cation (relation type not given).
* ITPKA/ITPKB/ITPKC is linked to Calcium cation (relation type not given).

## Genes
* MCOLN1 (102467917): mucolipin 1 [K04992]
* ERBB3 (102468023): erb-b2 receptor tyrosine kinase 3 [K05084; EC 2.7.10.1]
* NFATC4 (102468121): nuclear factor of activated T-cells 4 [K17334]
* CCKBR (102468133): cholecystokinin B receptor [K04195]
* MYLK3 (102468205): myosin light chain kinase 3 [K00907; EC 2.7.11.18]
* GNAQ (102468263): G protein subunit alpha q [K04634]
* MCU (102468332): mitochondrial calcium uniporter [K20858]
* PLCD3 (102468499): phospholipase C delta 3 [K05857; EC 3.1.4.11]
* TFEB (102468579): transcription factor EB [K15590]
* CALML6 (102468681): calmodulin like 6 [K02183]
* 102468690: T cell receptor alpha chain V region [K10784]
* ADCY1 (102468873): adenylate cyclase 1 [K08041; EC 4.6.1.1]
* GNA14 (102469090): G protein subunit alpha 14 [K04636]
* PRKCB (102469271): protein kinase C beta [K19662; EC 2.7.11.13]
* EDNRB (102469342): endothelin receptor type B [K04198]
* HTR6 (102469389): 5-hydroxytryptamine receptor 6 [K04162]
* AGTR1 (102469571): angiotensin II receptor type 1 [K04166]
* ATP2B1 (102469597): ATPase plasma membrane Ca2+ transporting 1 [K05850; EC 7.2.2.10]
* PLCG1 (102469651): phospholipase C gamma 1 [K01116; EC 3.1.4.11]
* GRIN1 (102469683): glutamate ionotropic receptor NMDA type subunit 1 [K05208]
* 102469729: ADP\/ATP translocase 2-like [K05863]
* FGF3 (102470048): fibroblast growth factor 3 [K04358]
* TBXA2R (102470054): thromboxane A2 receptor [K04264]
* ORAI2 (102470460): ORAI calcium release-activated calcium modulator 2 [K16057]
* FGF4 (102470471): fibroblast growth factor 4 [K04358]
* CHRM2 (102470522): cholinergic receptor muscarinic 2 [K04130]
* DRD5 (102470540): dopamine receptor D5 [K05840]
* SLC25A5 (102470597): solute carrier family 25 member 5 [K05863]
* FGF19 (102470889): fibroblast growth factor 19 [K22603]
* FGF20 (102470973): fibroblast growth factor 20 [K04358]
* SPHK1 (102471518): sphingosine kinase 1 [K04718; EC 2.7.1.91]
* NOS2 (102471872): nitric oxide synthase 2 [K13241; EC 1.14.13.39]
* CXCR4 (102472005): C-X-C motif chemokine receptor 4 [K04189]
* PTAFR (102472087): platelet activating factor receptor [K04279]
* ADCY8 (102472317): adenylate cyclase 8 [K08048; EC 4.6.1.1]
* ITPKA (102472335): inositol-trisphosphate 3-kinase A [K00911; EC 2.7.1.127]
* CALM1 (102472462): calmodulin 1 [K02183]
* PLCB3 (102472532): phospholipase C beta 3 [K05858; EC 3.1.4.11]
* CAMK2B (102472689): calcium/calmodulin dependent protein kinase II beta [K04515; EC 2.7.11.17]
* FGF1 (102472932): fibroblast growth factor 1 [K18496]
* CAMK1 (102473558): calcium/calmodulin dependent protein kinase I [K08794; EC 2.7.11.17]
* ITPR1 (102473622): inositol 1,4,5-trisphosphate receptor type 1 [K04958]
* RYR2 (102473653): ryanodine receptor 2 [K04962]
* 102473679: uncharacterized LOC102473679 [K06856]
* CACNA1A (102473903): calcium voltage-gated channel subunit alpha1 A [K04344]
* P2RX2 (102473926): purinergic receptor P2X 2 [K05216]
* PPP3R1 (102474096): protein phosphatase 3 regulatory subunit B, alpha [K06268]
* PHKA1 (102474105): phosphorylase kinase regulatory subunit alpha 1 [K07190]
* FGF21 (102474175): fibroblast growth factor 21 [K22429]
* BDKRB2 (102474607): bradykinin receptor B2 [K03916]
* TRHR (102474681): thyrotropin releasing hormone receptor [K04282]
* BDKRB1 (102475024): bradykinin receptor B1 [K03915]
* ORAI1 (102475070): ORAI calcium release-activated calcium modulator 1 [K16056]
* FGFR4 (102475159): fibroblast growth factor receptor 4 [K05095; EC 2.7.10.1]
* PLCD4 (102475249): phospholipase C delta 4 [K05857; EC 3.1.4.11]
* RYR1 (102475336): ryanodine receptor 1 [K04961]
* P2RX4 (102475496): purinergic receptor P2X 4 [K05218]
* HTR5A (102475583): 5-hydroxytryptamine receptor 5A [K04161]
* ITPR3 (102475587): inositol 1,4,5-trisphosphate receptor type 3 [K04960]
* SLC25A6 (102475617): solute carrier family 25 member 6 [K05863]
* NTSR1 (102475915): neurotensin receptor 1 [K04211]
* CALML3 (102475973): calmodulin-like protein 3 [K02183]
* FGF7 (102476072): fibroblast growth factor 7 [K04358]
* SPHK2 (102476140): sphingosine kinase 2 [K04718; EC 2.7.1.91]
* PLCB4 (102476196): phospholipase C beta 4 [K05858; EC 3.1.4.11]
* PHKG1 (102476302): phosphorylase kinase catalytic subunit gamma 1 [K00871; EC 2.7.11.19]
* MYLK (102476504): myosin light chain kinase [K00907; EC 2.7.11.18]
* CCKAR (102476506): cholecystokinin A receptor [K04194]
* VDAC2 (102476815): voltage dependent anion channel 2 [K15040]
* MST1R (102477182): macrophage stimulating 1 receptor [K05100; EC 2.7.10.1]
* ADCY9 (102477344): adenylate cyclase 9 [K08049; EC 4.6.1.1]
* PLCB1 (102477438): phospholipase C beta 1 [K05858; EC 3.1.4.11]
* ADCY3 (102477532): adenylate cyclase 3 [K08043; EC 4.6.1.1]
* STIM2 (102477760): stromal interaction molecule 2 [K18196]
* FGF17 (102477924): fibroblast growth factor 17 [K04358]
* P2RX1 (102478169): purinergic receptor P2X 1 [K05215]
* 102478258: T cell receptor alpha chain V region [K10784]
* GNAL (102478287): G protein subunit alpha L [K04633]
* PPP3R2 (102478386): protein phosphatase 3 regulatory subunit B, beta [K06268]
* PRKACA (102478525): protein kinase cAMP-activated catalytic subunit alpha [K04345; EC 2.7.11.11]
* CAMK1D (102478578): calcium/calmodulin dependent protein kinase ID [K08794; EC 2.7.11.17]
* ATP2A3 (102478604): ATPase sarcoplasmic/endoplasmic reticulum Ca2+ transporting 3 [K05853; EC 7.2.2.10]
* PPP3CB (102478627): protein phosphatase 3 catalytic subunit beta [K04348; EC 3.1.3.16]
* FGF6 (102478652): fibroblast growth factor 6 [K04358]
* NFATC2 (102478659): nuclear factor of activated T-cells 2 [K17332]
* ADRB1 (102478713): adrenoceptor beta 1 [K04141]
* ASPH (102478772): aspartate beta-hydroxylase [K00476; EC 1.14.11.16]
* GRIN3A (102478830): glutamate ionotropic receptor NMDA type subunit 3A [K05213]
* PPP3CA (102478870): protein phosphatase 3 catalytic subunit alpha [K04348; EC 3.1.3.16]
* ATP2B3 (102479023): ATPase plasma membrane Ca2+ transporting 3 [K05850; EC 7.2.2.10]
* PPIF (102479053): peptidylprolyl isomerase F [K09565; EC 5.2.1.8]
* GRM1 (102479064): glutamate metabotropic receptor 1 [K04603]
* GNA11 (102479071): G protein subunit alpha 11 [K04635]
* FGF23 (102479073): fibroblast growth factor 23 [K22428]
* AVPR1B (102479096): arginine vasopressin receptor 1B [K04227]
* GRIN2C (102479118): glutamate ionotropic receptor NMDA type subunit 2C [K05211]
* ADRB2 (102479303): adrenoceptor beta 2 [K04142]
* HRH2 (102479367): histamine receptor H2 [K04150]
* CAMK4 (102479520): calcium/calmodulin dependent protein kinase IV [K05869; EC 2.7.11.17]
* TACR2 (102479699): tachykinin receptor 2 [K04223]
* CALML5 (102479773): calmodulin like 5 [K02183]
* PTGER1 (102479797): prostaglandin E receptor 1 [K04258]
* ATP2B4 (102479920): ATPase plasma membrane Ca2+ transporting 4 [K05850; EC 7.2.2.10]
* CD38 (102480083): CD38 molecule [K01242; EC 3.2.2.6, 2.4.99.20]
* 102480098: ADP\/ATP translocase 2-like [K05863]
* PHKG2 (102480103): phosphorylase kinase catalytic subunit gamma 2 [K00871; EC 2.7.11.19]
* FLT1 (102480253): fms related tyrosine kinase 1 [K05096; EC 2.7.10.1]
* NOS1 (102480558): nitric oxide synthase 1 [K13240; EC 1.14.13.39]
* P2RX6 (102480592): P2X purinoceptor 6 [K05221]
* 102480823: fibroblast growth factor 19 [K22603]
* PPP3CC (102480885): protein phosphatase 3 catalytic subunit gamma [K04348; EC 3.1.3.16]
* CACNA1S (102481015): calcium voltage-gated channel subunit alpha1 S [K04857]
* NFATC1 (102481120): nuclear factor of activated T-cells 1 [K04446]
* OXTR (102481416): oxytocin receptor [K04229]
* PLCZ1 (102481589): phospholipase C zeta 1 [K05861; EC 3.1.4.11]
* 102481630: T-cell receptor beta chain V region [K10785]
* PTK2B (102481841): protein tyrosine kinase 2 beta [K05871; EC 2.7.10.2]
* ERBB4 (102482008): erb-b2 receptor tyrosine kinase 4 [K05085; EC 2.7.10.1]
* MST1 (102482131): macrophage stimulating 1 [K23441]
* CASQ2 (102482325): calsequestrin 2 [K23445]
* PDGFB (102482500): platelet derived growth factor subunit B [K17386]
* CACNA1F (102482779): calcium voltage-gated channel subunit alpha1 F [K04853]
* CASQ1 (102482834): calsequestrin 1 [K23468]
* ITPR2 (102482868): inositol 1,4,5-trisphosphate receptor type 2 [K04959]
* TNNC2 (102482885): troponin C2, fast skeletal type [K12042]
* CAMK2D (102482912): calcium/calmodulin dependent protein kinase II delta [K04515; EC 2.7.11.17]
* FLT4 (102482918): fms related tyrosine kinase 4 [K05097; EC 2.7.10.1]
* EDNRA (102483438): endothelin receptor type A [K04197]
* HTR2C (102483637): 5-hydroxytryptamine receptor 2C [K04157]
* HGF (102483689): hepatocyte growth factor [K05460]
* 102483735: T-cell receptor beta chain V region [K10785]
* PLCG2 (102483786): phospholipase C gamma 2 [K05859; EC 3.1.4.11]
* CALML4 (102483795): calmodulin like 4 [K02183]
* FGFR1 (102484087): fibroblast growth factor receptor 1 [K04362; EC 2.7.10.1]
* FGFR2 (102484403): fibroblast growth factor receptor 2 [K05093; EC 2.7.10.1]
* P2RX3 (102484409): purinergic receptor P2X 3 [K05217]
* GRPR (102484531): gastrin releasing peptide receptor [K04169]
* 102484707: neo-calmodulin-like [K02183]
* CACNA1D (102484770): calcium voltage-gated channel subunit alpha1 D [K04851]
* PDGFD (102485007): platelet derived growth factor D [K05450]
* ADRA1A (102485037): adrenoceptor alpha 1A [K04135]
* NTRK1 (102485200): neurotrophic receptor tyrosine kinase 1 [K03176; EC 2.7.10.1]
* EGFR (102485304): epidermal growth factor receptor [K04361; EC 2.7.10.1]
* 102485402: T-cell receptor beta chain V region [K10785]
* VDAC1 (102485453): voltage dependent anion channel 1 [K05862]
* 102485493: calmodulin-like [K02183]
* MET (102485847): MET proto-oncogene, receptor tyrosine kinase [K05099; EC 2.7.10.1]
* F2R (102485895): coagulation factor II thrombin receptor [K03914]
* PDE1C (102485932): phosphodiesterase 1C [K13755; EC 3.1.4.17]
* VEGFD (102486007): vascular endothelial growth factor D [K05449]
* CACNA1G (102486198): calcium voltage-gated channel subunit alpha1 G [K04854]
* CHRM1 (102486224): cholinergic receptor muscarinic 1 [K04129]
* 102486266: T-cell receptor beta chain V region [K10785]
* LHCGR (102486798): luteinizing hormone/choriogonadotropin receptor [K04248]
* HTR7 (102486834): 5-hydroxytryptamine receptor 7 [K04163]
* ADRA1B (102486850): adrenoceptor alpha 1B [K04136]
* GRM5 (102486954): glutamate metabotropic receptor 5 [K04604]
* ERBB2 (102487164): erb-b2 receptor tyrosine kinase 2 [K05083; EC 2.7.10.1]
* PDGFC (102487522): platelet derived growth factor C [K05450]
* PTGFR (102487637): prostaglandin F receptor [K04262]
* HTR2A (102487731): 5-hydroxytryptamine receptor 2A [K04157]
* GRIN2B (102487806): glutamate ionotropic receptor NMDA type subunit 2B [K05210]
* ITPKB (102487876): inositol-trisphosphate 3-kinase B [K00911; EC 2.7.1.127]
* GRIN2A (102487925): glutamate ionotropic receptor NMDA type subunit 2A [K05209]
* SLC25A31 (102488121): solute carrier family 25 member 31 [K05863]
* ADORA2B (102488122): adenosine A2b receptor [K04267]
* PDGFRA (102488187): platelet derived growth factor receptor alpha [K04363; EC 2.7.10.1]
* CHRM3 (102488209): cholinergic receptor muscarinic 3 [K04131]
* DRD1 (102488595): dopamine receptor D1 [K04144]
* CACNA1E (102488737): calcium voltage-gated channel subunit alpha1 E [K04852]
* STIM1 (102488874): stromal interaction molecule 1 [K16059]
* MYLK2 (102489117): myosin light chain kinase 2 [K00907; EC 2.7.11.18]
* FGF9 (102489294): fibroblast growth factor 9 [K04358]
* LTB4R2 (102489434): leukotriene B4 receptor 2 [K04297]
* ADORA2A (102489555): adenosine A2a receptor [K04266]
* GNAS (102489563): guanine nucleotide-binding protein G(s) subunit alpha isoforms XLas [K04632]
* ADRA1D (102489874): adrenoceptor alpha 1D [K04137]
* KDR (102489981): kinase insert domain receptor [K05098; EC 2.7.10.1]
* 102490036: peptidyl-prolyl cis-trans isomerase F, mitochondrial-like [K09565; EC 5.2.1.8]
* ADCY4 (102490273): adenylate cyclase 4 [K08044; EC 4.6.1.1]
* TACR3 (102490325): tachykinin receptor 3 [K04224]
* EGF (102490423): epidermal growth factor [K04357]
* GDNF (102490934): glial cell derived neurotrophic factor [K05452]
* PDE1A (102491040): phosphodiesterase 1A [K13755; EC 3.1.4.17]
* ERLN (102491247): small integral membrane protein 6 [K26468]
* TPCN2 (102491632): two pore segment channel 2 [K14077]
* MCOLN3 (102491704): mucolipin 3 [K04994]
* PHKB (102492035): phosphorylase kinase regulatory subunit beta [K07190]
* ITPKC (102492052): inositol-trisphosphate 3-kinase C [K00911; EC 2.7.1.127]
* HRH1 (102492083): histamine receptor H1 [K04149]
* ADCY2 (102492353): adenylate cyclase 2 [K08042; EC 4.6.1.1]
* PDGFRB (102492413): platelet derived growth factor receptor beta [K05089; EC 2.7.10.1]
* PTGER3 (102492705): prostaglandin E receptor 3 [K04260]
* PLCB2 (102492903): phospholipase C beta 2 [K05858; EC 3.1.4.11]
* FGF5 (102492980): fibroblast growth factor 5 [K04358]
* CALM3 (102493041): calmodulin 3 [K02183]
* CALM2 (102493190): calmodulin 2 [K02183]
* CHRNA7 (102493539): cholinergic receptor nicotinic alpha 7 subunit [K04809]
* ORAI3 (102493634): ORAI calcium release-activated calcium modulator 3 [K16058]
* SLC25A4 (102493892): solute carrier family 25 member 4 [K05863]
* PDE1B (102494246): phosphodiesterase 1B [K13755; EC 3.1.4.17]
* 102494318: triadin [K23449]
* CHRM5 (102494421): cholinergic receptor muscarinic 5 [K04133]
* FGF22 (102494532): fibroblast growth factor 22 [K04358]
* CAMK2A (102494625): calcium/calmodulin dependent protein kinase II alpha [K04515; EC 2.7.11.17]
* MCOLN2 (102494757): mucolipin 2 [K04993]
* VEGFB (102494761): vascular endothelial growth factor B [K16858]
* HTR2B (102494933): 5-hydroxytryptamine receptor 2B [K04157]
* TPCN1 (102495039): two pore segment channel 1 [K16896]
* 102495197: 5-hydroxytryptamine receptor 5 [K04161]
* CALMODULIN (102495258): calmodulin-alpha [K02183]
* NTRK3 (102495274): neurotrophic receptor tyrosine kinase 3 [K05101; EC 2.7.10.1]
* 102495495: ryanodine receptor 3 [K04963]
* TNNC1 (102495882): troponin C1, slow skeletal and cardiac type [K05865]
* PRKCA (102495954): protein kinase C alpha [K02677; EC 2.7.11.13]
* P2RX7 (102495976): purinergic receptor P2X 7 [K05220]
* NOS3 (102495986): nitric oxide synthase 3 [K13242; EC 1.14.13.39]
* FGF8 (102496545): fibroblast growth factor 8 [K04358]
* ATP2B2 (102496553): ATPase plasma membrane Ca2+ transporting 2 [K05850; EC 7.2.2.10]
* ADCY7 (102496578): adenylate cyclase 7 [K08047; EC 4.6.1.1]
* FGF18 (102496950): fibroblast growth factor 18 [K04358]
* PRKCG (102497204): protein kinase C gamma [K19663; EC 2.7.11.13]
* RET (102497228): ret proto-oncogene [K05126; EC 2.7.10.1]
* CACNA1I (102497538): calcium voltage-gated channel subunit alpha1 I [K04856]
* NTRK2 (102497563): BDNF/NT-3 growth factors receptor [K04360; EC 2.7.10.1]
* HTR4 (102497649): 5-hydroxytryptamine receptor 4 [K04160]
* ATP2A2 (102497660): sarcoplasmic/endoplasmic reticulum calcium ATPase 2 [K05853; EC 7.2.2.10]
* TGFA (102497817): transforming growth factor alpha [K08774]
* 102498024: T cell receptor alpha chain V region [K10784]
* MYLK4 (102498032): myosin light chain kinase family member 4 [K00907; EC 2.7.11.18]
* TACR1 (102498083): tachykinin receptor 1 [K04222]
* NFATC3 (102498127): nuclear factor of activated T-cells 3 [K17333]
* GRIN2D (102498157): glutamate ionotropic receptor NMDA type subunit 2D [K05212]
* CACNA1B (102498317): calcium voltage-gated channel subunit alpha1 B [K04849]
* 102498323: phosphorylase b kinase gamma catalytic chain, liver/testis isoform [K00871; EC 2.7.11.19]
* VEGFC (102498502): vascular endothelial growth factor C [K05449]
* FGF2 (102498637): fibroblast growth factor 2 [K18497]
* SLC8A1 (102498817): solute carrier family 8 member A1 [K05849]
* 102498935: uncharacterized LOC102498935 [K06856]
* PDGFA (102499235): platelet derived growth factor subunit A [K04359]
* VEGFA (102499303): vascular endothelial growth factor A [K05448]
* AVPR1A (102499356): arginine vasopressin receptor 1A [K04226]
* PLCE1 (102499439): phospholipase C epsilon 1 [K05860; EC 3.1.4.11]
* ATP2A1 (102499870): ATPase sarcoplasmic/endoplasmic reticulum Ca2+ transporting 1 [K05853; EC 7.2.2.10]
* GRIN3B (102499931): glutamate ionotropic receptor NMDA type subunit 3B [K05214]
* CYSLTR2 (102499933): cysteinyl leukotriene receptor 2 [K04323]
* FGF10 (102500031): fibroblast growth factor 10 [K04358]
* FGFR3 (102500041): fibroblast growth factor receptor 3 [K05094; EC 2.7.10.1]
* PLCD1 (102500184): phospholipase C delta 1 [K05857; EC 3.1.4.11]
* CAMK1G (102500231): calcium/calmodulin dependent protein kinase IG [K08794; EC 2.7.11.17]
* CYSLTR1 (102500410): cysteinyl leukotriene receptor 1 [K04322]
* SLN (102500433): sarcolipin [K22642]
* P2RX5 (102500710): purinergic receptor P2X 5 [K05219]
* FGF16 (102500824): fibroblast growth factor 16 [K04358]
* SLC8A3 (102500864): solute carrier family 8 member A3 [K05849]
* PLN (102501170): phospholamban [K05852]
* 102501321: guanine nucleotide-binding protein G(s) subunit alpha [K04632]
* 102501325: thyrotropin-releasing hormone receptor [K04282]
* HRC (102501603): histidine rich calcium binding protein [K23450]
* SLC8A2 (102501744): solute carrier family 8 member A2 [K05849]
* NGF (102501945): nerve growth factor [K02582]
* PHKA2 (102502161): phosphorylase kinase regulatory subunit alpha 2 [K07190]
* GNA15 (102502424): G protein subunit alpha 15 [K04637]
* PRKACB (102502506): protein kinase cAMP-activated catalytic subunit beta [K04345; EC 2.7.11.11]
* CAMK2G (102503259): calcium/calmodulin dependent protein kinase II gamma [K04515; EC 2.7.11.17]
* VDAC3 (102503299): voltage dependent anion channel 3 [K15041]
* 106733485: uncharacterized LOC106733485 [K06856]
* ARLN (106733995): chromosome unknown open reading frame, human C4orf3 [K26467]
* MRLN (106734727): myoregulin [K22643]
* 106734944: sarcoplasmic/endoplasmic reticulum calcium ATPase 2-like [K05853; EC 7.2.2.10]
* 106736243: myoregulin [K22643]
* 106736346: triadin [K23449]

## Compounds on the reference map, across all species
ATP; NADH; Calcium cation; Diacylglycerol; 3',5'-Cyclic AMP; D-myo-Inositol 1,4,5-trisphosphate; Sodium cation; Sphingosine 1-phosphate; 1-Phosphatidyl-1D-myo-inositol 3,5-bisphosphate; Cyclic ADP-ribose; Nicotinic acid adenine dinucleotide phosphate

## Related pathways
* MAPK signaling pathway; Phosphatidylinositol signaling system; Apoptosis; Long-term potentiation; Long-term depression
